A KEGG organism pathway
Organism: Sphingomonas panacis (Prokaryotes > Bacteria > Alphaproteobacteria > Sphingomonas)
The steps and any description are KEGG's general ones. This genome's genes are matched to them by orthology.

## Reactions
  2-Bromomaleylacetate => 2-Maleylacetate. 2-Bromomaleylacetate + NADH + H+ <=> 2-Maleylacetate + NAD+ + Bromide (R07781, EC 1.3.1.32). Catalysed by maleylacetate reductase: AWL63_04100.
  5-Fluoromuconolactone => 2-Maleylacetate. 5-Fluoromuconolactone + H2O <=> 2-Maleylacetate + Hydrofluoric acid (R08120, EC 3.1.1.45). Catalysed by carboxymethylenebutenolidase: AWL63_08970, AWL63_11605, AWL63_14760, AWL63_16105.
  4-Fluoromuconolactone => 2-Maleylacetate. 4-Fluoromuconolactone + H2O <=> 2-Maleylacetate + Hydrofluoric acid (R08121, EC 3.1.1.45). Catalysed by carboxymethylenebutenolidase: AWL63_08970, AWL63_11605, AWL63_14760, AWL63_16105.

Name of this pathway: Fluorobenzoate degradation - Sphingomonas panacis
KEGG pathway span00364
Class: Metabolism > Xenobiotics biodegradation and metabolism
